Organism: Monascus purpureus. Proteins placed by automatic annotation (unreviewed entries).

Sub-pathway: biuret from cyanurate
Step 1 of 1: cyanuric acid amidohydrolase (EC 3.5.2.15). Genes: MPDQ_001141 (A0A507R4Y0)
  cyanurate + H2O = 1-carboxybiuret + H(+) [RHEA:70363]

Pathway: atrazine degradation (xenobiotic degradation) in Monascus purpureus.
